Coenzyme metabolism > iron-sulfur cluster assembly machinery > mitochondrial ISC system > assembly phase
Carpinus fangiana, MapMan bin assignment (PLAZA 5.0)

Identifier: 7.11.2.1
Parent bin: Coenzyme metabolism > iron-sulfur cluster assembly machinery > mitochondrial ISC system
Child terms with annotated genes: Coenzyme metabolism > iron-sulfur cluster assembly machinery > mitochondrial ISC system > assembly phase > cysteine desulfurase (NFS1) (2); Coenzyme metabolism > iron-sulfur cluster assembly machinery > mitochondrial ISC system > assembly phase > scaffold protein (ISU) (2); Coenzyme metabolism > iron-sulfur cluster assembly machinery > mitochondrial ISC system > assembly phase > frataxin (1); Coenzyme metabolism > iron-sulfur cluster assembly machinery > mitochondrial ISC system > assembly phase > assembly factor (ISD11) (2); Coenzyme metabolism > iron-sulfur cluster assembly machinery > mitochondrial ISC system > assembly phase > adrenodoxin (2); Coenzyme metabolism > iron-sulfur cluster assembly machinery > mitochondrial ISC system > assembly phase > adrenodoxin oxidoreductase (2)

Coenzyme metabolism > iron-sulfur cluster assembly machinery > mitochondrial ISC system > assembly phase > cysteine desulfurase (NFS1) (2):
Cfa006794 Cfa026265

Coenzyme metabolism > iron-sulfur cluster assembly machinery > mitochondrial ISC system > assembly phase > scaffold protein (ISU) (2):
Cfa019141, Cfa025401

Coenzyme metabolism > iron-sulfur cluster assembly machinery > mitochondrial ISC system > assembly phase > frataxin (1):
- Cfa024975

Coenzyme metabolism > iron-sulfur cluster assembly machinery > mitochondrial ISC system > assembly phase > assembly factor (ISD11) (2):
- Cfa024147
- Cfa019297

Coenzyme metabolism > iron-sulfur cluster assembly machinery > mitochondrial ISC system > assembly phase > adrenodoxin (2):
Cfa002946, Cfa003214

Coenzyme metabolism > iron-sulfur cluster assembly machinery > mitochondrial ISC system > assembly phase > adrenodoxin oxidoreductase (2):
- Cfa003227
- Cfa027289
